RNA biosynthesis > RNA polymerase II-dependent transcription > transcription co-activation > SAGA complex > HAT histone acetyltransferase module > component ADA2
Beta vulgaris subsp. vulgaris, MapMan bin assignment (MapMan store resource 534)

Identifier: 15.3.4.3.1.2
Parent bin: RNA biosynthesis > RNA polymerase II-dependent transcription > transcription co-activation > SAGA complex > HAT histone acetyltransferase module

Genes assigned to this bin (2):
- bv6_140200_kyoe
- bv8_184600_qgwa
